Peptidoglycan degradation in Vibrio alginolyticus NBRC 15630 = ATCC 17749

Class: Cell wall degradation. Proteins placed by automatic annotation (unreviewed entries).

Member. Genes: mpaA (N646_3453, A0A2I3CLB8)
  L-alanyl-gamma-D-glutamyl-meso-2,6-diaminopimelate + H2O = L-alanyl-D-glutamate + meso-2,6-diaminopimelate [RHEA:28398]
